One subsystem of 488730.15 (emmamglass/ProbioticsAndWomensHealth), a genome-scale metabolic model of Burkholderia arboris: 10 reactions and 53 genes.
The model file names no subsystems; reactions are grouped by the subsystem or pathway that their identifiers have in BiGG, VMH, KEGG or MetaCyc, so a group may be only a fragment of its pathway.
The model names genes by KEGG entries, such as bstl:BBJ41_38165. These are probably homologs, not this organism's own genes.

- 3-Aminopropanal + H2O + NAD <=> beta-Alanine + NADH + 2 H+ in the cytosol. 3-aminopropanal:NAD+ oxidoreductase (EC 1.2.1.-, 1.2.1.19, 1.2.1.3), encoded by bstl:BBJ41_38165 or bcn:Bcen_1806 or bxe:Bxe_A0172 or bstl:BBJ41_29840 or bstl:BBJ41_37850 or bstl:BBJ41_38025 or bct:GEM_3210 or bpyr:ABD05_34095 or bpyr:ABD05_14905 or sld:T261_0279.
- 2-Oxoglutarate + beta-Alanine <=> L-Glutamate + 3-Oxopropanoate in the cytosol. 3-Aminopropanoate:2-oxoglutarate aminotransferase (EC 2.6.1.19, 2.6.1.55), encoded by bcon:NL30_16615 or kbs:EPA93_46875.
- NAD + CoA + 3-Oxopropanoate <=> NADH + CO2 + Acetyl-CoA in the cytosol. 3-Oxopropanoate:NAD+ oxidoreductase (decarboxylating, (EC 1.2.1.18, 1.2.1.27), encoded by bcep:APZ15_10995 or bsem:WJ12_30875 or bur:Bcep18194_B1697 or bcon:NL30_06880.
- NADP + CoA + 3-Oxopropanoate <=> NADPH + CO2 + Acetyl-CoA in the cytosol. 3-Oxopropanoate:NADP+ oxidoreductase (decarboxylating, (EC 1.2.1.18), encoded by bcep:APZ15_10995 or bsem:WJ12_30875 or bur:Bcep18194_B1697 or bcon:NL30_06880.
- L-Alanine + 3-Oxopropanoate <=> Pyruvate + beta-Alanine in the cytosol. Beta-Alanine--Pyruvate Aminotransferase (EC 2.6.1.18), encoded by bceo:I35_5295.
- ATP + beta-Alanine + Pantoate => PPi + AMP + 2 H+ + PAN in the cytosol. Pantoate:Beta-Alanine Ligase (Amp-Forming) (EC 6.3.2.1), encoded by bsem:WJ12_12280.
- 3-Hydroxypropanoyl-CoA <=> H2O + Acrylyl-CoA in the cytosol. 3-Hydroxypropionyl-CoA hydro-lyase (EC 4.2.1.116, 4.2.1.17), encoded by mcht:MCHIJ_42380 or bstl:BBJ41_38040 or dex:HWD60_13890 or bpyr:ABD05_04600 or bct:GEM_4082 or bstl:BBJ41_38150 or nao:Y958_07130 or bur:Bcep18194_B1436 or asoc:CB4_02579 or bmec:WJ16_02315.
- Acrylyl-CoA + FADH2 => FAD + Propionyl-CoA in the cytosol. Propanoyl-Coa:(Acceptor) 2,3-Oxidoreductase (EC 1.3.99.3), encoded by npp:PP1Y_AT12791 or rpt:Rpal_1908 or sen:SACE_5025 or bcn:Bcen_5651 or boz:DBV39_08730 or mav:MAV_1877 or brc:BCCGELA001_11595 or bsem:WJ12_08250 or ctes:O987_26515 or sphd:HY78_17745 or eke:EK0264_13625 or ppuu:PputUW4_02601 or fre:Franean1_4497 or rpa:RPA4798 or bgq:X265_30600 or reh:H16_B0913 or bceo:I35_5197 or bsem:WJ12_21145 or bcj:BCAL2235 or bstl:BBJ41_37940 or cai:Caci_6995 or bstl:BBJ41_37975 or rpt:Rpal_0885.
- H+ + Malonyl-CoA => CO2 + Acetyl-CoA in the cytosol. Malonyl-CoA Decarboxylase (EC 4.1.1.9), encoded by sme:SMa0151.
- L-Aspartate + H+ => beta-Alanine + CO2 in the cytosol. L-Aspartate 1-Carboxy-Lyase (Beta-Alanine-Forming) (EC 4.1.1.11, 4.1.1.15), encoded by bpyr:ABD05_02255.

Subsystem: beta-Alanine metabolism